Vancomycin resistance - Prodigiosinella aquatilis
KEGG pathway prod01502
Organism: Prodigiosinella aquatilis (Prokaryotes > Bacteria > Enterobacteria > Prodigiosinella)
Projected from a reference pathway through KEGG orthologs, so not all of it need apply to this organism.
Class: Human Diseases > Drug resistance: antimicrobial

Vancomycin (VCM) is a glycopeptide antibiotic agent that inhibits the synthesis of peptidolgycan in the production of bacterial cell walls. It is active in most Gram-positive bacteria and acts by binding to the D-Ala-D-Ala C-terminus of pentapeptide, thus blocking the addition of subunits to the peptidoglycan backbone. The resistance to VCM was first described among enterococci in the late 1980s in Europe. Subsequently, vancomycin-resistant enteococci (VRE) have been observed in many countries. The genes encoding resistance are carried on plasmids that can tranfer themselves from cell to cell and on tranponsons that can jump from plamids to the chromosome. Up to now, at least six resistance operon types are characterized, namely VanA, VanB, VanC, VanD, VanE and VanG. The VanA and VanB operons are detected on plasmids or in the chromosome, whereas the rest are found in the chromosome. In addition, Streptomyces, which is non-pathogenic, non-glycopeptide-producing actinomycete, also shows high-level resistance to VCM. In Streptomyces, novel genes (vanK and vanJ) are characterized with no counterparts found in the resistance clusters of pathogenic bacteria. The expression of vancomycin resistance pathway is induced by the VanS-VanR two component system, and D-Ala-D-Lac or D-Ala-D-Ser dipsipeptides are formed in place of D-Ala-D-Ala dipeptide. Thus, VCM cannot bind to pentadepsipeptide[D-Lac] or pentadepsipeptide[D-Ser]. The D-Ala-D-Lac variation shows high levels of resistance to VCM, especially in VanA type, wheras the D-Ala-D-Ser variation shows low levels of resistance. The modified pepidoglycan can interact with cross-linking enzymes (PBPs), thus cell wall is successfully formed.

[Genes]
* mraY (PCO85_19400): phospho-N-acetylmuramoyl-pentapeptide-transferase [K01000; EC 2.7.8.13]
* alr (PCO85_18815): alanine racemase [K01775; EC 5.1.1.1]
* ddlA (PCO85_04110): D-alanine--D-alanine ligase [K01921; EC 6.3.2.4]
* PCO85_19375: D-alanine--D-alanine ligase [K01921; EC 6.3.2.4]
* murF (PCO85_19405): UDP-N-acetylmuramoyl-tripeptide--D-alanyl-D-alanine ligase [K01929; EC 6.3.2.10]
* murG (PCO85_19385): undecaprenyldiphospho-muramoylpentapeptide beta-N-acetylglucosaminyltransferase [K02563; EC 2.4.1.227]
* ddpX (PCO85_07695): D-alanyl-D-alanine dipeptidase [K08641; EC 3.4.13.22]
